A KEGG organism pathway
Organism: Hirschia baltica (Prokaryotes > Bacteria > Alphaproteobacteria > Hirschia)
Projected from a reference pathway through KEGG orthologs, so not all of it need apply to this organism.

[Reactions]
  Trinitrotoluene => 4-Hydroxylamino-2,6-dinitrotoluene. Trinitrotoluene + 2 NADPH + 2 H+ <=> 4-Hydroxylamino-2,6-dinitrotoluene + 2 NADP+ + H2O (R08014, EC 1.-.-.-). Catalysed by nitroreductase / dihydropteridine reductase: Hbal_1083.
  Trinitrotoluene => 4-Hydroxylamino-2,6-dinitrotoluene. Trinitrotoluene + 2 NADH + 2 H+ <=> 4-Hydroxylamino-2,6-dinitrotoluene + 2 NAD+ + H2O (R08017, EC 1.-.-.-). Catalysed by nitroreductase / dihydropteridine reductase: Hbal_1083.
  Trinitrotoluene => 2-Hydroxylamino-4,6-dinitrotoluene. Trinitrotoluene + 2 NADH + 2 H+ <=> 2-Hydroxylamino-4,6-dinitrotoluene + 2 NAD+ + H2O (R08042, EC 1.-.-.-). Catalysed by nitroreductase / dihydropteridine reductase: Hbal_1083.

This pathway is Nitrotoluene degradation - Hirschia baltica.
KEGG pathway hba00633
Class: Metabolism > Xenobiotics biodegradation and metabolism
